Pathway: Valine, leucine and isoleucine biosynthesis - Leuconostoc sp. C2
KEGG pathway lec00290
Organism: Leuconostoc sp. C2 (Prokaryotes > Bacteria > Bacilli > Leuconostoc)
The steps and any description are KEGG's general ones. This genome's genes are matched to them by orthology.
Class: Metabolism > Amino acid metabolism

## Leucine biosynthesis, 2-oxoisovalerate => 2-oxoisocaproate (module M00432, complete in this genome)
1) 3-Methyl-2-oxobutanoic acid + Acetyl-CoA => alpha-Isopropylmalate. alpha-Isopropylmalate + CoA <=> Acetyl-CoA + 3-Methyl-2-oxobutanoic acid + H2O (R01213, EC 2.3.3.13). Catalysed by 2-isopropylmalate synthase: LGMK_05105.
2) alpha-Isopropylmalate <=> (2R,3S)-3-Isopropylmalate. alpha-Isopropylmalate <=> 2-Isopropylmaleate + H2O (R03968, EC 4.2.1.33). Catalysed by 3-isopropylmalate/(R)-2-methylmalate dehydratase large subunit: LGMK_05090; 3-isopropylmalate/(R)-2-methylmalate dehydratase small subunit: LGMK_05085. Then: (2R,3S)-3-Isopropylmalate <=> 2-Isopropylmaleate + H2O (R04001, EC 4.2.1.33). Catalysed by 3-isopropylmalate/(R)-2-methylmalate dehydratase large subunit: LGMK_05090; 3-isopropylmalate/(R)-2-methylmalate dehydratase small subunit: LGMK_05085.
3) (2R,3S)-3-Isopropylmalate => 4-Methyl-2-oxopentanoate. (2R,3S)-3-Isopropylmalate + NAD+ <=> (2S)-2-Isopropyl-3-oxosuccinate + NADH + H+ (R04426, EC 1.1.1.85). Catalysed by 3-isopropylmalate dehydrogenase: LGMK_05095. Then: 4-Methyl-2-oxopentanoate + CO2 <=> (2S)-2-Isopropyl-3-oxosuccinate (R01652). Non-enzymatic.

## Isoleucine biosynthesis, pyruvate => 2-oxobutanoate (module M00535, partly present)
1) Pyruvate => (R)-2-Methylmalate. Reaction R07399. No gene is listed for this step.
2) (R)-2-Methylmalate => 2-Methylmaleate. (R)-2-Methylmalate <=> 2-Methylmaleate + H2O (R03896, EC 4.2.1.35). Catalysed by 3-isopropylmalate/(R)-2-methylmalate dehydratase large subunit: LGMK_05090; 3-isopropylmalate/(R)-2-methylmalate dehydratase small subunit: LGMK_05085.
3) 2-Methylmaleate => D-erythro-3-Methylmalate. 2-Methylmaleate + H2O <=> D-erythro-3-Methylmalate (R03898, EC 4.2.1.35). Catalysed by 3-isopropylmalate/(R)-2-methylmalate dehydratase large subunit: LGMK_05090; 3-isopropylmalate/(R)-2-methylmalate dehydratase small subunit: LGMK_05085.
4) D-erythro-3-Methylmalate => 2-Oxobutanoate. 2-Oxobutanoate + CO2 + NADH + H+ <=> D-erythro-3-Methylmalate + NAD+ (R00994, EC 1.1.1.85). Catalysed by 3-isopropylmalate dehydrogenase: LGMK_05095.

## Further reactions
Pyruvate => (S)-2-Acetolactate. (S)-2-Acetolactate + CO2 <=> 2 Pyruvate (R00226, EC 2.2.1.6). Catalysed by acetolactate synthase I/II/III large subunit: LGMK_04315.
3-Methyl-2-oxobutanoic acid => L-Valine. L-Valine + 2-Oxoglutarate <=> 3-Methyl-2-oxobutanoic acid + L-Glutamate (R01214, EC 2.6.1.42). Catalysed by branched-chain amino acid aminotransferase: LGMK_02755.
2-Oxobutanoate => (S)-2-Aceto-2-hydroxybutanoate. Pyruvate + 2-Oxobutanoate <=> (S)-2-Aceto-2-hydroxybutanoate + CO2 (R08648, EC 2.2.1.6). Catalysed by acetolactate synthase I/II/III large subunit: LGMK_04315.
(S)-3-Methyl-2-oxopentanoic acid => L-Isoleucine. L-Isoleucine + 2-Oxoglutarate <=> (S)-3-Methyl-2-oxopentanoic acid + L-Glutamate (R02199, EC 2.6.1.42). Catalysed by branched-chain amino acid aminotransferase: LGMK_02755.
L-Leucine <=> 4-Methyl-2-oxopentanoate. L-Leucine + 2-Oxoglutarate <=> 4-Methyl-2-oxopentanoate + L-Glutamate (R01090, EC 2.6.1.42). Catalysed by branched-chain amino acid aminotransferase: LGMK_02755.

## Modules complete in this genome
Leucine biosynthesis, 2-oxoisovalerate => 2-oxoisocaproate (M00432)
